tRNA modification in Hydrocarboniclastica marina soil36-7

Genome GCF_004851605.1 (Gammaproteobacteria); 40 of 67 orthologous groups present.

- DusA, tRNA-dihydrouridine synthase (COG0042; EC 1.3.1.91): soil367_RS06340 (WP_136547996.1, 361 aa), soil367_RS12150 (WP_136549346.1, 333 aa), soil367_RS15470 (WP_281283910.1, 329 aa)
  (1) 5,6-dihydrouridine(20) in tRNA + NADP(+) = uridine(20) in tRNA + NADPH + H(+). (2) 5,6-dihydrouridine(20) in tRNA + NAD(+) = uridine(20) in tRNA + NADH + H(+)
- MiaA, tRNA A37 N6-isopentenylltransferase MiaA (COG0324; EC 2.5.1.75): soil367_RS12030 (WP_136550606.1, 313 aa)
  adenosine(37) in tRNA + dimethylallyl diphosphate = N(6)-dimethylallyladenosine(37) in tRNA + diphosphate
- MiaE, tRNA isopentenyl-2-thiomethyl-A37 hydroxylase MiaE (COG4445): soil367_RS06540 (WP_246065565.1, 202 aa)
- TsaB, tRNA A37 threonylcarbamoyladenosine modification protein TsaB (COG1214): soil367_RS04810 (WP_136547447.1, 228 aa)
- TsaC, tRNA A37 threonylcarbamoyladenosine synthetase subunit TsaC/SUA5/YrdC (COG0009; EC 2.7.7.87): soil367_RS00135 (WP_136545761.1, 190 aa), soil367_RS05885 (WP_136547848.1, 206 aa)
  L-threonine + hydrogencarbonate + ATP = L-threonylcarbamoyladenylate + diphosphate + H2O
- TsaD, tRNA A37 threonylcarbamoyltransferase TsaD (COG0533; EC 2.3.1.234): soil367_RS02510 (WP_136546593.1, 352 aa)
  L-threonylcarbamoyladenylate + adenosine(37) in tRNA = N(6)-L-threonylcarbamoyladenosine(37) in tRNA + AMP + H(+)
- TcdA, tRNA A37 threonylcarbamoyladenosine dehydratase (COG1179): soil367_RS16075 (WP_136550055.1, 277 aa), soil367_RS18130 (WP_216642746.1, 404 aa)
- Bud32, tRNA A37 threonylcarbamoyltransferase component Bud32 (COG3642): soil367_RS03130 (WP_136546801.1, 240 aa)
- TrmB, tRNA G46 N7-methylase TrmB (COG0220; EC 2.1.1.33): soil367_RS01780 (WP_136546342.1, 236 aa)
  guanosine(46) in tRNA + S-adenosyl-L-methionine = N(7)-methylguanosine(46) in tRNA + S-adenosyl-L-homocysteine
- TrmD, tRNA G37 N-methylase TrmD (COG0336; EC 2.1.1.228): soil367_RS04625 (WP_136547369.1, 252 aa)
  guanosine(37) in tRNA + S-adenosyl-L-methionine = N(1)-methylguanosine(37) in tRNA + S-adenosyl-L-homocysteine + H(+)
- MnmC, tRNA U34 5-methylaminomethyl-2-thiouridine-forming methyltransferase MnmC (COG4121; EC 2.1.1.61): soil367_RS08215 (WP_136548642.1, 674 aa)
  5-aminomethyl-2-thiouridine(34) in tRNA + S-adenosyl-L-methionine = 5-methylaminomethyl-2-thiouridine(34) in tRNA + S-adenosyl-L-homocysteine + H(+)
- MnmE, tRNA U34 5-carboxymethylaminomethyl modifying GTPase MnmE/TrmE (COG0486): soil367_RS00025 (WP_136545721.1, 465 aa), soil367_RS00905 (WP_136546016.1, 480 aa)
- MnmG, tRNA U34 5-carboxymethylaminomethyl modifying enzyme MnmG/GidA (COG0445): soil367_RS18095 (WP_136550420.1, 628 aa)
- PcnB, tRNA nucleotidyltransferase/poly(A) polymerase (COG0617; EC 2.7.7.72): soil367_RS02550 (WP_136546608.1, 455 aa), soil367_RS13260 (WP_136549547.1, 389 aa)
  a tRNA precursor + 2 CTP + ATP = a tRNA with a 3' CCA end + 3 diphosphate
- QueA, S-adenosylmethionine:tRNA-ribosyltransferase-isomerase (queuine synthetase) (COG0809; EC 2.4.99.17): soil367_RS07940 (WP_136548584.1, 350 aa)
  7-aminomethyl-7-carbaguanosine(34) in tRNA + S-adenosyl-L-methionine = epoxyqueuosine(34) in tRNA + adenine + L-methionine + 2 H(+)
- QueC, 7-cyano-7-deazaguanine synthase (queuosine biosynthesis) (COG0603; EC 6.3.4.20): soil367_RS00450 (WP_136545859.1, 221 aa)
  7-carboxy-7-carbaguanine + NH4(+) + 2 ATP = 7-cyano-7-carbaguanine + 2 AMP + 2 diphosphate + 2 H(+)
- QueD, 6-pyruvoyl-tetrahydropterin synthase (COG0720; EC 4.1.2.50): soil367_RS06365 (WP_136548002.1, 282 aa)
  7,8-dihydroneopterin 3'-triphosphate + H2O = 6-carboxy-5,6,7,8-tetrahydropterin + triphosphate + acetaldehyde + 2 H(+)
- QueE, 7-carboxy-7-deazaguanine synthase NrdG/QueE (COG0602; EC:4.3.99.3): soil367_RS00455 (WP_136545861.1, 226 aa)
  6-carboxy-5,6,7,8-tetrahydropterin + H(+) = 7-carboxy-7-carbaguanine + NH4(+)
- QueFC, NADPH-dependent 7-cyano-7-deazaguanine reductase QueF, C-terminal domain (COG0780; EC 1.7.1.13): soil367_RS07860 (WP_246065583.1, 269 aa)
  7-aminomethyl-7-carbaguanine + 2 NADP(+) = 7-cyano-7-carbaguanine + 2 NADPH + 3 H(+)
- QueG, Epoxyqueuosine reductase QueG (queuosine biosynthesis) (COG1600; EC 1.17.99.6): soil367_RS12055 (WP_246065274.1, 366 aa)
  epoxyqueuosine(34) in tRNA + AH2 = queuosine(34) in tRNA + A + H2O
- SelU, tRNA 2-selenouridine synthase SelU, contains rhodanese domain (COG2603; EC 2.5.1.-): soil367_RS15975 (WP_136550039.1, 372 aa)
- SpoU, tRNA G18 (ribose-2'-O)-methylase SpoU (COG0566; EC 2.1.1.34): soil367_RS04165 (WP_136547188.1, 245 aa), soil367_RS08405 (WP_136548673.1, 247 aa)
  guanosine(18) in tRNA + S-adenosyl-L-methionine = 2'-O-methylguanosine(18) in tRNA + S-adenosyl-L-homocysteine + H(+)
- TadA, tRNA(Arg) A34 adenosine deaminase TadA (COG0590; EC 3.5.4.33): soil367_RS07615 (WP_136548470.1, 175 aa), soil367_RS16595 (WP_136550145.1, 165 aa)
  adenosine(34) in tRNA + H2O + H(+) = inosine(34) in tRNA + NH4(+)
- RluF, tRNA(Tyr)-35 pseudouridylate synthase RluF (COG1187): soil367_RS00855 (WP_246065451.1, 242 aa), soil367_RS06820 (WP_136548164.1, 209 aa), soil367_RS07445 (WP_136548405.1, 322 aa), soil367_RS08175 (WP_136548634.1, 345 aa)
- Tgt, Queuine/archaeosine tRNA-ribosyltransferase (COG0343; EC 2.4.2.29): soil367_RS07945 (WP_136548586.1, 379 aa)
  7-aminomethyl-7-carbaguanine + guanosine(34) in tRNA = 7-aminomethyl-7-carbaguanosine(34) in tRNA + guanine
- TilS, tRNA(Ile)-lysidine synthase TilS/MesJ or tRNA-C32 2-thiocytidine synthase TtcA (COG0037; EC 6.3.4.19;EC 2.8.1.-): soil367_RS06655 (WP_136548102.1, 300 aa), soil367_RS10695 (WP_136549101.1, 460 aa)
  cytidine(34) in tRNA(Ile2) + L-lysine + ATP = lysidine(34) in tRNA(Ile2) + AMP + diphosphate + H(+)
- TmcA, tRNA(Met) C34 N-acetyltransferase TmcA (COG1444; EC 2.3.1.193): soil367_RS16060 (WP_172962371.1, 731 aa)
  cytidine(34) in elongator tRNA(Met) + acetyl-CoA + ATP + H2O = N(4)-acetylcytidine(34) in elongator tRNA(Met) + ADP + phosphate + CoA + H(+)
- Trm4, tRNA-C34 or C48 C5-methylase Trm4/Trm9 (COG0144; EC:2.1.1.229;EC 2.1.1.-): soil367_RS00110 (WP_136545753.1, 450 aa)
  5-(carboxymethyl)uridine(34) in tRNA + S-adenosyl-L-methionine = 5-(2-methoxy-2-oxoethyl)uridine(34) in tRNA + S-adenosyl-L-homocysteine
- Trm7, tRNA-C32/G34 (ribose-2'-O)-methylase Trm7 (COG0293; EC 2.1.1.205): soil367_RS08415 (WP_136548675.1, 207 aa)
  cytidine(32)/guanosine(34) in tRNA + 2 S-adenosyl-L-methionine = 2'-O-methylcytidine(32)/2'-O-methylguanosine(34) in tRNA + 2 S-adenosyl-L-homocysteine + 2 H(+)
- TrmA, tRNA/tmRNA/rRNA uracil-C5-methylase, TrmA/RlmC/RlmD family (COG2265; EC 2.1.1.35;EC 2.1.1.189;EC 2.1.1.190): soil367_RS04770 (WP_136547428.1, 446 aa)
  uridine(54) in tRNA + S-adenosyl-L-methionine = 5-methyluridine(54) in tRNA + S-adenosyl-L-homocysteine + H(+); uridine(747) in 23S rRNA + S-adenosyl-L-methionine = 5-methyluridine(747) in 23S rRNA + S-adenosyl-L-homocysteine + H(+); uridine(1939) in 23S rRNA + S-adenosyl-L-methionine = 5-methyluridine(1939) in 23S rRNA + S-adenosyl-L-homocysteine + H(+)
- TrmJ, tRNA-C32,U32 (ribose-2'-O)-methylase TrmJ or a related methyltransferase (COG0565; EC 2.1.1.200): soil367_RS07970 (WP_216642786.1, 276 aa)
  (1) cytidine(32) in tRNA + S-adenosyl-L-methionine = 2'-O-methylcytidine(32) in tRNA + S-adenosyl-L-homocysteine + H(+). (2) uridine(32) in tRNA + S-adenosyl-L-methionine = 2'-O-methyluridine(32) in tRNA + S-adenosyl-L-homocysteine + H(+)
- Dcm, tRNA-C38 C5-methylase DNMT2/TRDMT1 (COG0270; EC 2.1.1.204): soil367_RS18300 (WP_136550730.1, 477 aa)
  cytidine(38) in tRNA + S-adenosyl-L-methionine = 5-methylcytidine(38) in tRNA + S-adenosyl-L-homocysteine + H(+)
- CmoM, tRNA-U34 5-carboxymethoxyuridine methylase CmoM (COG2227; EC:2.1.1.-): soil367_RS00690 (WP_136545943.1, 357 aa), soil367_RS03365 (WP_136546890.1, 341 aa), soil367_RS04990 (WP_136547521.1, 219 aa), soil367_RS06020 (WP_136547891.1, 394 aa), soil367_RS06110 (WP_136547927.1, 239 aa)
- TapT, tRNA-U47 aminocarboxypropyltransferase TapT (COG1187; EC:2.5.1.25): soil367_RS00855 (WP_246065451.1, 242 aa), soil367_RS06820 (WP_136548164.1, 209 aa), soil367_RS07445 (WP_136548405.1, 322 aa), soil367_RS08175 (WP_136548634.1, 345 aa)
  a uridine in tRNA + S-adenosyl-L-methionine = a 3-[(3S)-3-amino-3-carboxypropyl]uridine in tRNA + S-methyl-5'-thioadenosine + H(+)
- TrmL, tRNA(Leu) C34 or U34 (ribose-2'-O)-methylase TrmL, contains SPOUT domain (COG0219; EC 2.1.1.207): soil367_RS13270 (WP_136549549.1, 154 aa)
  (1) cytidine(34) in tRNA + S-adenosyl-L-methionine = 2'-O-methylcytidine(34) in tRNA + S-adenosyl-L-homocysteine + H(+). (2) 5-carboxymethylaminomethyluridine(34) in tRNA(Leu) + S-adenosyl-L-methionine = 5-carboxymethylaminomethyl-2'-O-methyluridine(34) in tRNA(Leu) + S-adenosyl-L-homocysteine + H(+)
- TrmO, tRNA (Thr-GGU) A37 N6-methylase (COG1720; EC 2.1.1.-): soil367_RS11620 (WP_246065266.1, 224 aa)
- Trm14, tRNA-G6 N2-methylase Trm14 (COG0116; EC 2.1.1.256): soil367_RS07315 (WP_136548355.1, 722 aa)
  guanosine(6) in tRNA + S-adenosyl-L-methionine = N(2)-methylguanosine(6) in tRNA + S-adenosyl-L-homocysteine + H(+)
- TruA, tRNA-U38,U39,U40 pseudouridine synthase TruA (COG0101; EC 5.4.99.12): soil367_RS09780 (WP_136548930.1, 278 aa)
  uridine(38/39/40) in tRNA = pseudouridine(38/39/40) in tRNA
- TruB, tRNA-U55 pseudouridine synthase TruB (COG0130; EC 5.4.99.25): soil367_RS16385 (WP_136550111.1, 335 aa)
  uridine(55) in tRNA = pseudouridine(55) in tRNA
- TruD, tRNA(Glu) U13 pseudouridine synthase TruD (COG0585; EC 5.4.99.27): soil367_RS10660 (WP_136549094.1, 325 aa)
  uridine(13) in tRNA = pseudouridine(13) in tRNA
Not found in this genome: MiaB (COG0621), TsaE (COG0802), Pcc1 (COG2892), Trm11 (COG1041), MnmA (COG0482), CCA1 (COG1746), Cgi121 (COG1617), Gcd14 (COG2519), Pus10 (COG1258), SEN2 (COG1676), Tan1 (COG1818), Thg1 (COG4021), TiaS (COG1571), TmcAL (COG1323), Trl1 (COG5324), Trm5 (COG2520), TrmFO (COG1206), CmoB (COG0500), TrmK (COG2384), TrmN6 (COG4123), TrmR (COG4122), TrmY (COG1901), Trm1 (COG1867), Trm10 (COG2419), Tyw1 (COG0731), Tyw3 (COG1590),  (COG2117)
